Organism: Chryseobacterium salivictor. Proteins placed by automatic annotation (unreviewed entries).

Sub-pathway: L-serine from 3-phospho-D-glycerate
Step 2 of 3: phosphoserine transaminase (EC 2.6.1.52). Genes: serC (NBC122_02897, A0A4P6ZJF0)
  O-phospho-L-serine + 2-oxoglutarate = 3-phosphooxypyruvate + L-glutamate [RHEA:14329]
  4-(phosphooxy)-L-threonine + 2-oxoglutarate = (R)-3-hydroxy-2-oxo-4-phosphooxybutanoate + L-glutamate [RHEA:16573]

Pathway: L-serine biosynthesis (amino-acid biosynthesis) in Chryseobacterium salivictor.
